One subsystem of EMBL GEMs Streptosporangium subroseum CGMCC 4 2132, a genome-scale metabolic model of Streptosporangium subroseum CGMCC 4 2132: 6 reactions and 3 genes.
The model file names no subsystems; reactions are grouped by the subsystem or pathway that their identifiers have in BiGG, VMH, KEGG or MetaCyc, so a group may be only a fragment of its pathway.

reaction | equation | compartment | EC | gene rule | PMID
Alpha-glucuronidase, de-branching xylan | H2O + Xylan (4 backbone units, 1 glcur side chain) <-> D-Glucuronate + Xylotetraose | cytosol | - | - | -
Exo-xylosidase | 3 H2O + Xylotetraose <-> 4 D-Xylose | cytosol | - | WP_089206876.1 or WP_089207574.1 | -
Exo-xylosidase | 2 H2O + Xylotriose <-> 3 D-Xylose | cytosol | - | WP_089206876.1 or WP_089207574.1 | -
Exo-xylosidase | H2O + Xylobiose <-> 2 D-Xylose | cytosol | - | WP_089206876.1 or WP_089207574.1 | -
Xylanase (endo-acting) (extracellular) | H2O + Xylan (12 backbone units, 3 glcur side chain) -> Xylan (4 backbone units, 1 glcur side chain) + Xylan (8 backbone units, 2 glcur side chain) | extracellular space | - | WP_089206653.1 | -
Xylanase (endo-acting) (extracellular) | H2O + Xylan (8 backbone units, 2 glcur side chain) -> 2 Xylan (4 backbone units, 1 glcur side chain) | extracellular space | - | WP_089206653.1 | -

Genes: WP_089206653.1, WP_089206876.1, WP_089207574.1

Subsystem: Xylan Metabolism